Cysteine Metabolism in Micromonospora coxensis DSM 45161
Subsystem of EMBL GEMs Micromonospora coxensis DSM 45161, a genome-scale metabolic model of Micromonospora coxensis DSM 45161. It holds 11 reactions and 20 genes.
The model file names no subsystems; reactions are grouped by the subsystem or pathway that their identifiers have in BiGG, VMH, KEGG or MetaCyc, so a group may be only a fragment of its pathway.

- Cys-Gly + H2O → L-Cysteine + Glycine in the cytosol. Alanyl aminopeptidase (cys-gly) (EC 3.4.13.18), encoded by WP_088975360.1 or WP_088975661.1 or WP_088977262.1.
- O-Acetyl-L-serine + Reduced thioredoxin + Thiosulfate ⇌ Acetate + L-Cysteine + H+ + Sulfite + Oxidized thioredoxin in the cytosol. Cysteine synthase  Thiosulfate (EC 2.5.1.47, 2.5.1.49, 4.2.99.8), encoded by WP_088974351.1.
- L-Cysteine + H2O → Hydrogen sulfide + Ammonium + Pyruvate in the cytosol. Cysteine Desulfhydrase (EC 4.4.1.8), encoded by WP_088975176.1.
- O-Acetyl-L-serine + Hydrogen sulfide → Acetate + L-Cysteine + H+ in the cytosol. Cysteine synthase (EC 2.5.1.65), encoded by WP_088974351.1 or WP_088974996.1 or WP_088976970.1 or WP_088977706.1.
- O-Acetyl-L-serine + Hydrogen sulfide → Acetate + L-Cysteine in the cytosol. Cysteine synthase (EC 2.5.1.47, 2.5.1.65), encoded by WP_088974351.1.
- ATP + GTP + H2O + Sulfate → Adenosine 5'-phosphosulfate + GDP + Phosphate + Diphosphate in the cytosol. Sulfate adenyltransferase (EC 2.7.7.4), encoded by WP_088976126.1 or (WP_088977328.1 and WP_088977329.1).
- Adenosine 5'-phosphosulfate + ATP → ADP + H+ + 3'-Phosphoadenylyl sulfate in the cytosol. Adenylyl-sulfate kinase (EC 2.7.1.25), encoded by WP_088974726.1 or WP_088975988.1 or (WP_088977328.1 and WP_088977329.1).
- 3'-Phosphoadenylyl sulfate + Reduced thioredoxin → 2 H+ + Adenosine 3',5'-bisphosphate + Sulfite + Oxidized thioredoxin in the cytosol. Phosphoadenylyl-sulfate reductase (thioredoxin) (EC 1.8.4.8), encoded by WP_088975881.1 or WP_088976687.1 or WP_088977286.1.
- H2O + Adenosine 3',5'-bisphosphate → AMP + Phosphate in the cytosol. 3',5'-bisphosphate nucleotidase (EC 3.1.3.7), encoded by WP_088975487.1 or WP_088977327.1.
- Acetyl-CoA + L-Serine ⇌ O-Acetyl-L-serine + CoA in the cytosol. Serine O-acetyltransferase (EC 2.3.1.30), encoded by WP_088974350.1 or WP_088975113.1.
- O-Acetyl-L-serine + Thiosulfate → Acetate + S-Sulfo-L-cysteine in the cytosol. O-acetyl-L-serine sulfhydrylase (EC 2.5.1.47), encoded by WP_088974351.1.